CDP-diacylglycerol biosynthesis in Nocardioides mangrovicus

Class: Phospholipid metabolism. Proteins placed by automatic annotation (unreviewed entries).

Sub-pathway: CDP-diacylglycerol from sn-glycerol 3-phosphate
Step 3 of 3: phosphatidate cytidylyltransferase (EC 2.7.7.41). Genes: D9V37_09580 (A0A3L8P341)
  a 1,2-diacyl-sn-glycero-3-phosphate + CTP + H(+) = a CDP-1,2-diacyl-sn-glycerol + diphosphate [RHEA:16229]
